# OXT
Organism: Macaca mulatta

Receptors in cell-cell communication lists:
AVPR1A: listed by ConnectomeDB2025; inferred from the human pair; PMID 31664130
AVPR1B: listed by ConnectomeDB2025; inferred from the human pair; PMID 17283236
AVPR2: listed by ConnectomeDB2025; inferred from the human pair; PMID 9884074
OXTR (Oxytocin receptor): listed by ConnectomeDB2025; inferred from the human pair; PMID 10519430, 10698266, 12660315, 1313946, 7475979